Selenocompound metabolism - Bradyrhizobium guangdongense
KEGG pathway bgq00450
Organism: Bradyrhizobium guangdongense (Prokaryotes > Bacteria > Alphaproteobacteria > Bradyrhizobium)
Derived from the reference map by orthology, which does not show that the pathway is active here.
Class: Metabolism > Metabolism of other amino acids

Reactions:
  L-Selenocysteine => L-Alanine + Hydrogen selenide. L-Selenocysteine + Reduced acceptor <=> Hydrogen selenide + L-Alanine + Acceptor (R03599, EC 4.4.1.16). Catalysed by cysteine desulfurase / selenocysteine lyase: X265_18205, X265_20235.
  Selenate => Adenylyl selenate. ATP + Selenate <=> Diphosphate + Adenylyl selenate (R04929, EC 2.7.7.4). Catalysed by bifunctional enzyme CysN/CysC: cysC (X265_06795), cysC (X265_12890); sulfate adenylyltransferase subunit 2: X265_06800, X265_12895, X265_01370.
  L-Selenocystathionine => Selenohomocysteine. L-Selenocystathionine + H2O <=> Selenohomocysteine + Ammonia + Pyruvate (R04941, EC 4.4.1.13). Catalysed by cysteine-S-conjugate beta-lyase: metC (X265_18945).
  Selenohomocysteine => L-Selenomethionine. Selenohomocysteine + 5-Methyltetrahydropteroyltri-L-glutamate <=> L-Selenomethionine + Tetrahydropteroyltri-L-glutamate (R09365, EC 2.1.1.13, 2.1.1.14). Catalysed by 5-methyltetrahydrofolate--homocysteine methyltransferase: X265_06505; 5-methyltetrahydropteroyltriglutamate--homocysteine methyltransferase: X265_15595.
  L-Selenomethionine => Methaneselenol. L-Selenomethionine + H2O <=> Methaneselenol + Ammonia + 2-Oxobutanoate (R04770, EC 4.4.1.11). Catalysed by methionine-gamma-lyase: X265_14150.
  L-Selenomethionine => Selenomethionyl-tRNA(Met). ATP + L-Selenomethionine + tRNA(Met) <=> AMP + Diphosphate + Selenomethionyl-tRNA(Met) (R04773, EC 6.1.1.10). Catalysed by methionyl-tRNA synthetase: X265_19315.
  Selenate => Selenite. Selenite + H2O + Ferricytochrome c <=> Selenate + Ferrocytochrome c (R07229, EC 1.97.1.9). Catalysed by putative selenate reductase molybdopterin-binding subunit: X265_11680.
  Selenite => Hydrogen selenide. Hydrogen selenide + 3 NADP+ + 3 H2O <=> Selenite + 3 NADPH + 5 H+ (R03596, EC 1.8.1.9). Catalysed by thioredoxin reductase (NADPH): trxB (X265_31230), X265_05025, X265_08015, X265_14275.
  Methylselenic acid => Methaneselenol. 2 NADPH + 2 H+ + Methylselenic acid <=> 2 NADP+ + 2 H2O + Methaneselenol (R09372, EC 1.8.1.9). Catalysed by thioredoxin reductase (NADPH): trxB, X265_05025, X265_08015, X265_14275.
